Organism: Microbacterium foliorum. Proteins placed by automatic annotation (unreviewed entries).

Sub-pathway: L-tryptophan from chorismate
Step 2 of 5: anthranilate phosphoribosyltransferase (EC 2.4.2.18). Genes: trpD (RN50_01356, A0A0F0KP61)
  N-(5-phospho-beta-D-ribosyl)anthranilate + diphosphate = 5-phospho-alpha-D-ribose 1-diphosphate + anthranilate [RHEA:11768]
Step 4 of 5: indole-3-glycerol-phosphate synthase (EC 4.1.1.48). Genes: trpC (RN50_02775, A0A0F0K9W4)
  1-(2-carboxyphenylamino)-1-deoxy-D-ribulose 5-phosphate + H(+) = (1S,2R)-1-C-(indol-3-yl)glycerol 3-phosphate + CO2 + H2O [RHEA:23476]
Step 5 of 5: tryptophan synthase (EC 4.2.1.20). Genes: trpB (RN50_02776, A0A0F0KBC3), trpA (RN50_02777, A0A0F0KBZ5)
  (1S,2R)-1-C-(indol-3-yl)glycerol 3-phosphate + L-serine = D-glyceraldehyde 3-phosphate + L-tryptophan + H2O [RHEA:10532]

Pathway: L-tryptophan biosynthesis (amino-acid biosynthesis) in Microbacterium foliorum.
